KBase model GCF_000025125.1: Fatty Acid Metabolism
Organism: Candidatus Atelocyanobacterium thalassa isolate ALOHA
3 reactions.
The model file names no subsystems; reactions are grouped by the subsystem or pathway that their identifiers have in BiGG, VMH, KEGG or MetaCyc, so a group may be only a fragment of its pathway.

reaction | equation | compartment | EC | gene rule | PMID
Palmitoyl-CoA desaturase (n-C16:0CoA -> n-C16:1CoA) | 2 H2O + NADP + Hexadecenoyl-CoA → NADPH + O2 + 2 H+ + Palmitoyl-CoA | cytosol | - | - | -
Fatty acid oxidation (n-C16:1) | 7 NADH + PPi + AMP + 8 Acetyl-CoA + 2 H+ + 6 FADH2 → 7 H2O + ATP + 7 NAD + 8 CoA + 6 FAD + hexadecenoate | cytosol | - | - | -
fatty acid synthase (n-C16:1) | 3 H2O + 3 NADP + CoA + CO2 + hexadecenoate → 3 NADPH + O2 + 4 H+ + Malonyl-CoA + Myristic acid | cytosol | - | - | -